Protein homeostasis > ubiquitin-proteasome system > ubiquitin-fold protein conjugation > Cullin-based ubiquitylation complexes > SKP1-CUL1-FBX (SCF) E3 ubiquitin ligase complexes > F-BOX substrate adaptor activities
Lotus japonicus, MapMan bin assignment (MapMan store resource 543)

Identifier: 19.2.2.8.1.4
Parent bin: Protein homeostasis > ubiquitin-proteasome system > ubiquitin-fold protein conjugation > Cullin-based ubiquitylation complexes > SKP1-CUL1-FBX (SCF) E3 ubiquitin ligase complexes
Child terms with annotated genes: Protein homeostasis > ubiquitin-proteasome system > ubiquitin-fold protein conjugation > Cullin-based ubiquitylation complexes > SKP1-CUL1-FBX (SCF) E3 ubiquitin ligase complexes > F-BOX substrate adaptor activities > substrate adaptor (UFO) (1); Protein homeostasis > ubiquitin-proteasome system > ubiquitin-fold protein conjugation > Cullin-based ubiquitylation complexes > SKP1-CUL1-FBX (SCF) E3 ubiquitin ligase complexes > F-BOX substrate adaptor activities > substrate adaptor (EDL) (1); Protein homeostasis > ubiquitin-proteasome system > ubiquitin-fold protein conjugation > Cullin-based ubiquitylation complexes > SKP1-CUL1-FBX (SCF) E3 ubiquitin ligase complexes > F-BOX substrate adaptor activities > substrate adaptor (FBX) (104); Protein homeostasis > ubiquitin-proteasome system > ubiquitin-fold protein conjugation > Cullin-based ubiquitylation complexes > SKP1-CUL1-FBX (SCF) E3 ubiquitin ligase complexes > F-BOX substrate adaptor activities > substrate adaptor (RAE-like) (1); Protein homeostasis > ubiquitin-proteasome system > ubiquitin-fold protein conjugation > Cullin-based ubiquitylation complexes > SKP1-CUL1-FBX (SCF) E3 ubiquitin ligase complexes > F-BOX substrate adaptor activities > substrate adaptor (InLYP1) (1)

Protein homeostasis > ubiquitin-proteasome system > ubiquitin-fold protein conjugation > Cullin-based ubiquitylation complexes > SKP1-CUL1-FBX (SCF) E3 ubiquitin ligase complexes > F-BOX substrate adaptor activities > substrate adaptor (UFO) (1):
- lotjagi4g1v0019300

Protein homeostasis > ubiquitin-proteasome system > ubiquitin-fold protein conjugation > Cullin-based ubiquitylation complexes > SKP1-CUL1-FBX (SCF) E3 ubiquitin ligase complexes > F-BOX substrate adaptor activities > substrate adaptor (EDL) (1):
lotjagi2g1v0263800

Protein homeostasis > ubiquitin-proteasome system > ubiquitin-fold protein conjugation > Cullin-based ubiquitylation complexes > SKP1-CUL1-FBX (SCF) E3 ubiquitin ligase complexes > F-BOX substrate adaptor activities > substrate adaptor (FBX) (104):
lotjagi5g1v0287300 lotjagi1g1v0520100 lotjagi3g1v0389900 lotjagi2g1v0243000 lotjagi1g1v0526200 lotjagi2g1v0242700 lotjagi1g1v0402000 lotjagi1g1v0179100 lotjagi6g1v0301000 lotjagi1g1v0239100 lotjagi1g1v0194100 lotjagi5g1v0030800 lotjagi4g1v0389000 lotjagi1g1v0337400 lotjagi6g1v0301200 lotjagi1g1v0337500 lotjagi1g1v0662700_lc lotjagi1g1v0143100 lotjagi6g1v0228900 lotjagi1g1v0402800 lotjagi6g1v0361200 lotjagi5g1v0351700 lotjagi4g1v0100800 lotjagi6g1v0338900 lotjagi6g1v0229100
lotjagi2g1v0300000 lotjagi5g1v0097500 lotjagi6g1v0301300 lotjagi1g1v0662400 lotjagi3g1v0421700_lc lotjagi1g1v0146600 lotjagi1g1v0144500 lotjagi5g1v0306300 lotjagi1g1v0521000 lotjagi1g1v0298700 lotjagi1g1v0262900 lotjagi5g1v0295100 lotjagi3g1v0477300 lotjagi3g1v0424400 lotjagi1g1v0511000 lotjagi1g1v0605200 lotjagi6g1v0299800 lotjagi2g1v0242600 lotjagi1g1v0297800 lotjagi1g1v0705300 lotjagi6g1v0301100 lotjagi4g1v0049200 lotjagi1g1v0788700 lotjagi4g1v0289100 lotjagi3g1v0468800
lotjagi1g1v0662800 lotjagi2g1v0242800 lotjagi2g1v0101300 lotjagi1g1v0739300 lotjagi1g1v0052300 lotjagi1g1v0470300 lotjagi2g1v0349300 lotjagi3g1v0112300 lotjagi4g1v0130800 lotjagi1g1v0618000 lotjagi1g1v0663200 lotjagi1g1v0298600 lotjagi5g1v0309000 lotjagi4g1v0411100 lotjagi5g1v0286700 lotjagi1g1v0521200 lotjagi1g1v0402700 lotjagi2g1v0219000 lotjagi6g1v0177900 lotjagi6g1v0353800 lotjagi1g1v0297700 lotjagi3g1v0500000 lotjagi5g1v0291600 lotjagi5g1v0287200 lotjagi1g1v0470200
lotjagi1g1v0662900_lc lotjagi6g1v0353700 lotjagi5g1v0174900 lotjagi1g1v0402500 lotjagi2g1v0286600 lotjagi5g1v0332000 lotjagi1g1v0297900 lotjagi6g1v0261700 lotjagi3g1v0390000 lotjagi1g1v0298000 lotjagi6g1v0359500 lotjagi1g1v0271500 lotjagi1g1v0267600 lotjagi6g1v0311300 lotjagi6g1v0248400 lotjagi2g1v0299900 lotjagi3g1v0382600 lotjagi1g1v0519300 lotjagi4g1v0395200 lotjagi6g1v0231500_lc lotjagi4g1v0232400 lotjagi6g1v0286500 lotjagi5g1v0095800 lotjagi3g1v0262000 lotjagi1g1v0299200
lotjagi4g1v0349700 lotjagi1g1v0705200 lotjagi3g1v0523500_lc lotjagi2g1v0403000

Protein homeostasis > ubiquitin-proteasome system > ubiquitin-fold protein conjugation > Cullin-based ubiquitylation complexes > SKP1-CUL1-FBX (SCF) E3 ubiquitin ligase complexes > F-BOX substrate adaptor activities > substrate adaptor (RAE-like) (1):
- lotjagi3g1v0201900

Protein homeostasis > ubiquitin-proteasome system > ubiquitin-fold protein conjugation > Cullin-based ubiquitylation complexes > SKP1-CUL1-FBX (SCF) E3 ubiquitin ligase complexes > F-BOX substrate adaptor activities > substrate adaptor (InLYP1) (1):
- lotjagi5g1v0221000
